Heme A biosynthesis in Magnetovibrio blakemorei

Class: Porphyrin-containing compound metabolism. Proteins placed by automatic annotation (unreviewed entries).

Sub-pathway: heme A from heme O
Step 1 of 1: heme a synthase (EC 1.17.99.9). Genes: ctaA (BEN30_06355, A0A1E5Q9P7)
  Fe(II)-heme o + 2 A + H2O = Fe(II)-heme a + 2 AH2 [RHEA:63388]
